# Cell cycle organisation > cytokinesis > phragmoplast microtubule organization > microtubule plus-end-tracking protein (EB1)

Organism: Fragaria vesca
Source: MapMan bin assignment (PLAZA 5.0)

Genes assigned to this bin (2):
- FvH4_1g16740
- FvH4_5g15190

Identifier: 13.4.3.1
Parent bin: Cell cycle organisation > cytokinesis > phragmoplast microtubule organization
